# RNA processing > RNA modification > mRNA methylation

Organism: Arabidopsis thaliana
Source: MapMan bin assignment (PLAZA 5.0)

RNA processing > RNA modification > mRNA methylation > adenosine N6-methylation (5):
- AT5G01160 (RING/U-box superfamily protein)
- EMB2016 (embryo defective 2016)
- MTA (mRNAadenosine methylase)
- EMB1691 (Methyltransferase MT-A70 family protein)
- FIP37 (FKBP12 interacting protein 37)

RNA processing > RNA modification > mRNA methylation > N6-methyladenosine methylation reading (11):
- ECT1 (evolutionarily conserved C-terminal region 1)
- ECT10 (evolutionarily conserved C-terminal region 10)
- ECT11 (evolutionarily conserved C-terminal region 11)
- ECT2 (evolutionarily conserved C-terminal region 2)
- ECT3 (evolutionarily conserved C-terminal region 3)
- ECT4 (evolutionarily conserved C-terminal region 4)
- ECT5 (evolutionarily conserved C-terminal region 5)
- ECT6 (evolutionarily conserved C-terminal region 6)
- ECT7 (evolutionarily conserved C-terminal region 7)
- ECT8 (evolutionarily conserved C-terminal region 8)
- ECT9 (evolutionarily conserved C-terminal region 9)

RNA processing > RNA modification > mRNA methylation > N6-methyladenosine demethylation (5):
AT1G48980, AT2G17970, AT2G48080, AT4G02940, AT4G36090

RNA processing > RNA modification > mRNA methylation > N6-methylated AMP degradation (1):
AT4G04880

Identifier: 16.5.8
Parent bin: RNA processing > RNA modification
Child terms with annotated genes: RNA processing > RNA modification > mRNA methylation > adenosine N6-methylation (5); RNA processing > RNA modification > mRNA methylation > N6-methyladenosine methylation reading (11); RNA processing > RNA modification > mRNA methylation > N6-methyladenosine demethylation (5); RNA processing > RNA modification > mRNA methylation > N6-methylated AMP degradation (1)
